Biotin biosynthesis in Pelobium manganitolerans

Class: Cofactor biosynthesis. Proteins placed by automatic annotation (unreviewed entries).

Sub-pathway: 7,8-diaminononanoate from 8-amino-7-oxononanoate (SAM route)
Step 1 of 1: adenosylmethionine--8-amino-7-oxononanoate transaminase (EC 2.6.1.62). Genes: bioA (BCY91_07775, A0A419S429)
  (8S)-8-amino-7-oxononanoate + S-adenosyl-L-methionine = S-adenosyl-4-methylsulfanyl-2-oxobutanoate + (7R,8S)-7,8-diammoniononanoate [RHEA:16861]

Sub-pathway: biotin from 7,8-diaminononanoate
Step 1 of 2: dethiobiotin synthase (EC 6.3.3.3). Genes: bioD (BCY91_13020, A0A419SAR1)
  (7R,8S)-7,8-diammoniononanoate + CO2 + ATP = (4R,5S)-dethiobiotin + ADP + phosphate + 3 H(+) [RHEA:15805]
  (7R,8S)-8-amino-7-(carboxyamino)nonanoate + ATP = (4R,5S)-dethiobiotin + ADP + phosphate + H(+) [RHEA:63684]
Step 2 of 2: biotin synthase (EC 2.8.1.6). Genes: bioB (BCY91_08215, A0A419S460)
  (4R,5S)-dethiobiotin + (sulfur carrier)-SH + 2 reduced [2Fe-2S]-[ferredoxin] + 2 S-adenosyl-L-methionine = (sulfur carrier)-H + biotin + 2 5'-deoxyadenosine + 2 L-methionine + 2 oxidized [2Fe-2S]-[ferredoxin] [RHEA:22060]
